KDO(2)-lipid A biosynthesis in Cohaesibacter gelatinilyticus

Class: Glycolipid biosynthesis. Proteins placed by automatic annotation (unreviewed entries).

Other members. Genes: acpP (SAMN06265368_1441, A0A285NF44)
